Klebsiella oxytoca Kox100
=========================

Carbohydrate-active enzymes of this genome, by CAZy family (locus or protein name [GenBank protein]).
Taxonomy ID: 571
Lineage: cellular organisms; Bacteria; Pseudomonadati; Pseudomonadota; Gammaproteobacteria; Enterobacterales; Enterobacteriaceae; Klebsiella
Glycoside Hydrolases (GH) in 84 proteins; GlycosylTransferases (GT) in 45 proteins; Polysaccharide Lyases (PL) in 7 proteins; Carbohydrate Esterases (CE) in 5 proteins; Auxiliary Activitys (AA) in 1 proteins; Carbohydrate-Binding Modules (CBM) in 20 proteins

GH1
  LUW93_14390 [UHD08830.1]
  LUW93_21455 [UHD10119.1]
  LUW93_20400 [UHD09919.1]
  LUW93_22105 [UHD10236.1]
  LUW93_08700 [UHD12737.1]
  LUW93_20490 [UHD09936.1]
  LUW93_06900 [UHD12413.1]
  LUW93_19345 [UHD09729.1]
  LUW93_17900 (AscB) [UHD09464.1]
GH2
  LUW93_01765 (LacZ) [UHD11465.1]
  LUW93_01795 (LacZ) [UHD11471.1]
  LUW93_23090 (EbgA) [UHD10416.1]
  LUW93_13810 [UHD08723.1]
GH3
  LUW93_17860 (BglX) [UHD09456.1]
  LUW93_15755 [UHD09081.1]
  LUW93_11055 [UHD13179.1]
  LUW93_10320 (NagZ) (fragment) [UHD13686.1]
GH4
  LUW93_10920 [UHD13152.1]
  LUW93_17120 [UHD09317.1]
  LUW93_02510 [UHD11601.1]
  LUW93_26195 [UHD10994.1]
  LUW93_25835 [UHD10931.1]
  LUW93_01450 [UHD11409.1]
GH5+CBM35
  LUW93_20495 [UHD13788.1]
GH8
  LUW93_25205 [UHD10811.1]
  LUW93_25145 (BcsZ) [UHD10800.1]
GH13
  LUW93_16755 (AmyA) [UHD09259.1]
  LUW93_02520 (TreC) [UHD11603.1]
  LUW93_25425 [UHD10852.1]
  LUW93_28680 [UHD14177.1]
  LUW93_14640 [UHD08877.1]
  LUW93_12855 (TreY) [UHD13507.1]
  LUW93_14670 [UHD08883.1]
GH18
  LUW93_10705 [UHD13109.1]
GH18+CBM5
  LUW93_03610 [UHD11801.1]
  LUW93_07390 [UHD12505.1]
GH19
  LUW93_16550 [UHD09225.1]
GH19+CBM73
  LUW93_04685 [UHD12008.1]
GH23
  LUW93_15775 (EmtA) [UHD09085.1]
  LUW93_01190 [UHD11360.1]
  LUW93_22490 (MltC) [UHD10310.1]
  LUW93_19655 (MltF) [UHD09790.1]
  LUW93_03460 (SltY) [UHD11772.1]
GH23+CBM50+CBM50
  LUW93_04855 (MltD) [UHD12034.1]
GH24
  LUW93_25085 [UHD10789.1]
GH28
  LUW93_06760 [UHD12387.1]
  LUW93_05410 [UHD12131.1]
GH31
  LUW93_08725 [UHD12742.1]
  LUW93_25850 (YicI) [UHD10933.1]
GH32
  LUW93_06915 [UHD12416.1]
  LUW93_21540 [UHD10133.1]
GH33
  LUW93_13665 [UHD08695.1]
GH36
  LUW93_26780 [UHD11102.1]
GH37
  LUW93_25075 [UHD10787.1]
  LUW93_15770 [UHD09084.1]
GH42
  LUW93_06185 [UHD12279.1]
GH43
  LUW93_04205 [UHD11917.1]
GH43+CBM91
  LUW93_23185 [UHD10432.1]
  LUW93_11410 [UHD13241.1]
  LUW93_22645 [UHD10339.1]
GH53
  LUW93_06180 [UHD12278.1]
GH63
  LUW93_23115 (YgjK) [UHD10420.1]
GH77
  LUW93_24560 (MalQ) [UHD10690.1]
GH78
  LUW93_12380 [UHD13420.1]
GH91
  LUW93_26810 [UHD11108.1]
GH102
  LUW93_21100 (MltA) [UHD10053.1]
GH103
  LUW93_20320 (MltB) [UHD09903.1]
GH105
  LUW93_16275 [UHD09175.1]
GH108
  LUW93_11665 [UHD13287.1]
  LUW93_03600 [UHD11799.1]
GH127
  LUW93_18730 [UHD09622.1]
GH186
  LUW93_10070 (MdoG) [UHD12992.1]
  LUW93_12080 [UHD13365.1]
GHnc
  LUW93_25420 [UHD10851.1]
  LUW93_28155 [UHD13921.1]
  LUW93_01625 [UHD11438.1]
  LUW93_11230 [UHD13207.1]
  LUW93_10270 (YceG) [UHD13029.1]
GT2
  LUW93_25625 [UHD10890.1]
  LUW93_17450 [UHD09380.1]
  LUW93_25560 [UHD10877.1]
  LUW93_25155 (BcsA) [UHD10802.1]
  LUW93_24875 (ArnC) [UHD10751.1]
  LUW93_17420 [UHD09374.1]
  LUW93_25635 [UHD10892.1]
  LUW93_05015 [UHD12064.1]
  LUW93_10075 (MdoH) [UHD12993.1]
  LUW93_25225 (BcsA) [UHD10814.1]
  LUW93_17425 [UHD09375.1]
GT4
  LUW93_17325 [UHD09355.1]
  LUW93_25615 [UHD10888.1]
  LUW93_05010 [UHD12063.1]
  LUW93_17400 [UHD09370.1]
  LUW93_25620 [UHD10889.1]
  LUW93_17330 [UHD09356.1]
  LUW93_05005 [UHD12062.1]
  LUW93_09485 [UHD12887.1]
GT4+GT4+GT4
  LUW93_17335 [UHD09357.1]
GT5
  LUW93_24615 (GlgA) [UHD10701.1]
GT9
  LUW93_25600 [UHD10885.1]
  LUW93_25585 (RfaC) [UHD10882.1]
  LUW93_25580 (RfaF) [UHD10881.1]
  LUW93_10655 [UHD13688.1]
  LUW93_25610 (RfaQ) [UHD10887.1]
GT19
  LUW93_04665 (LpxB) [UHD12004.1]
GT20
  LUW93_16295 (OtsA) [UHD09179.1]
GT26
  LUW93_00250 (RffM) [UHD11197.1]
GT28
  LUW93_04105 (MurG) [UHD11897.1]
GT30
  LUW93_25630 (WaaA) [UHD10891.1]
GT35
  LUW93_24610 (GlgP) [UHD10700.1]
  LUW93_24565 (MalP) [UHD10691.1]
GT51
  LUW93_24525 (MrcA) [UHD10683.1]
  LUW93_19490 (PbpC) [UHD09758.1]
  LUW93_04500 (MrcB) [UHD11972.1]
  LUW93_23730 (MtgA) [UHD10534.1]
GT56
  LUW93_00240 [UHD11195.1]
GT73
  LUW93_25590 [UHD10883.1]
GT83
  LUW93_24860 (ArnT) [UHD10748.1]
GT119
  LUW93_04100 (FtsW) [UHD11896.1]
  LUW93_07680 (MrdB) [UHD12557.1]
GT120
  LUW93_00245 (WzyE) [UHD11196.1]
GT121
  LUW93_25595 [UHD10884.1]
GTnc
  LUW93_16525 [UHD09220.1]
PL2
  LUW93_09760 [UHD12935.1]
PL9
  LUW93_26435 [UHD11040.1]
PL17
  LUW93_15915 [UHD09105.1]
PL22
  LUW93_21530 [UHD13795.1]
  LUW93_21565 [UHD10138.1]
PL38
  LUW93_15910 [UHD09104.1]
  LUW93_15885 [UHD13741.1]
CE4
  LUW93_09700 (PuuE) [UHD12924.1]
CE8
  LUW93_08410 [UHD12684.1]
  LUW93_12220 [UHD13393.1]
CE9
  LUW93_07840 (NagA) [UHD12581.1]
CE11
  LUW93_04135 (LpxC) [UHD11903.1]
AA10+CBM73
  LUW93_02545 (GbpA) [UHD11608.1]
CBM34+GH13
  LUW93_05640 (MalZ) [UHD13641.1]
CBM41+CBM48+GH13
  LUW93_04485 (PulA) [UHD11969.1]
CBM48+GH13
  LUW93_24630 (GlgB) [UHD10704.1]
  LUW93_12860 (GlgX) [UHD13508.1]
  LUW93_12850 (TreZ) [UHD13506.1]
  LUW93_24625 (GlgX) [UHD10703.1]
CBM50
  LUW93_21980 [UHD10213.1]
  LUW93_20765 (NlpD) [UHD09988.1]
  LUW93_09590 (LysM) [UHD12906.1]
  LUW93_16180 (MepM) [UHD09156.1]